# Predicted complex C20orf203-CNRIP1-CRB1-RBM18
Organism: Homo sapiens
Complex Portal accession: CPX-16267

Components:
CRB1 (Protein crumbs homolog 1, UniProt P82279)
C20orf203 (Uncharacterized protein C20orf203, UniProt Q8NBC4)
CNRIP1 (CB1 cannabinoid receptor-interacting protein 1, UniProt Q96F85)
RBM18 (Probable RNA-binding protein 18, UniProt Q96H35)

hu.MAP: huMAP3_11167.1
Evidence: machine learning method evidence used in automatic assertion (ECO:0008004)